Pentose phosphate pathway in Cadophora malorum

Class: Carbohydrate degradation. Proteins placed by automatic annotation (unreviewed entries).

Sub-pathway: D-ribose 5-phosphate from D-ribulose 5-phosphate (non-oxidative stage)
Step 1 of 1: ribose-5-phosphate isomerase (EC 5.3.1.6). Genes: IFR04_008136 (A0A8H7W5T1)
  aldehydo-D-ribose 5-phosphate = D-ribulose 5-phosphate [RHEA:14657]

Sub-pathway: D-glyceraldehyde 3-phosphate and beta-D-fructose 6-phosphate from D-ribose 5-phosphate and D-xylulose 5-phosphate (non-oxidative stage)
Step 2 of 3: transaldolase (EC 2.2.1.2). Genes: IFR04_016360 (A0A8H7SZZ6), IFR04_009680 (A0A8H7TDG1)
  D-sedoheptulose 7-phosphate + D-glyceraldehyde 3-phosphate = D-erythrose 4-phosphate + beta-D-fructose 6-phosphate [RHEA:17053]

Sub-pathway: D-ribulose 5-phosphate from D-glucose 6-phosphate (oxidative stage)
Step 1 of 3: glucose-6-phosphate dehydrogenase (NADP(+)) (EC 1.1.1.49); glucose-6-phosphate dehydrogenase [NAD(P)(+)] (EC 1.1.1.363). Genes: IFR04_000190 (A0A8H8BWY7)
  D-glucose 6-phosphate + NADP(+) = 6-phospho-D-glucono-1,5-lactone + NADPH + H(+) [RHEA:15841]
Step 2 of 3: 6-phosphogluconolactonase (EC 3.1.1.31). Genes: IFR04_005020 (A0A8H7WBS3)
  6-phospho-D-glucono-1,5-lactone + H2O = 6-phospho-D-gluconate + H(+) [RHEA:12556]
Step 3 of 3: phosphogluconate dehydrogenase (NADP(+)-dependent, decarboxylating) (EC 1.1.1.44). Genes: IFR04_014972 (A0A8H7VYZ7), GND2 (IFR04_003336, A0A8H7WF06)
  6-phospho-D-gluconate + NADP(+) = D-ribulose 5-phosphate + CO2 + NADPH [RHEA:10116]

Sub-pathway: D-xylulose 5-phosphate from D-ribulose 5-phosphate (non-oxidative stage)
Step 1 of 1: ribulose-phosphate 3-epimerase (EC 5.1.3.1). Genes: IFR04_002912 (A0A8H7WFM0)
  D-ribulose 5-phosphate = D-xylulose 5-phosphate [RHEA:13677]

Not placed at a step:
Other members. Genes: IFR04_001483 (A0A8H8BVM7)
